Alanine and Aspartate Metabolism in Methylosarcina lacus LW14
Subsystem of EMBL GEMs Methylosarcina lacus LW14, a genome-scale metabolic model of Methylosarcina lacus LW14. It holds 6 reactions and 10 genes.
The model file names no subsystems; reactions are grouped by the subsystem or pathway that their identifiers have in BiGG, VMH, KEGG or MetaCyc, so a group may be only a fragment of its pathway.

reaction | equation | compartment | EC | gene rule | PMID
ALAR: Alanine racemase | L-Alanine ⇌ D-Alanine | cytosol | 5.1.1.1 | WP_024297622.1 | -
ALATA_L: L-alanine transaminase | 2-Oxoglutarate + L-Alanine ⇌ L-Glutamate + Pyruvate | cytosol | 2.6.1.2 | WP_024297946.1 or WP_024298457.1 or WP_024300000.1 | -
ASPTA: Aspartate transaminase | 2-Oxoglutarate + L-Aspartate ⇌ L-Glutamate + Oxaloacetate | cytosol | 2.6.1.1 | WP_024297358.1 or WP_024298457.1 or WP_024298888.1 or WP_024299470.1 | -
ASNN: L-asparaginase | L-Asparagine + H2O → L-Aspartate + Ammonium | cytosol | 3.5.1.38 | WP_024299831.1 | -
ASNS1: Asparagine synthase (glutamine-hydrolysing) | L-Aspartate + ATP + L-Glutamine + H2O → AMP + L-Asparagine + L-Glutamate + H+ + Diphosphate | cytosol | 6.3.5.4 | WP_024296798.1 | -
ASPO1: L-aspartate oxidase | L-Aspartate + H2O + O2 → Hydrogen peroxide + Ammonium + Oxaloacetate | cytosol | 1.4.3.2 | WP_024298932.1 | -